Organism: Oryza sativa Kitaake
Source: MapMan bin assignment (PLAZA 5.0)

Genes assigned to this bin (6):
OsKitaake01g024800 OsKitaake01g025400 OsKitaake01g285500 OsKitaake03g378600 OsKitaake04g006200 OsKitaake05g252500

MapMan bin: Protein modification > phosphorylation > TKL protein kinase superfamily > protein kinase (LRK10-1-like)
Identifier: 18.4.1.20
Parent bin: Protein modification > phosphorylation > TKL protein kinase superfamily
